Mycolic acid biosynthesis in Streptomyces diacarni

Class: Lipid metabolism. Proteins placed by automatic annotation (unreviewed entries).

Member: enoyl-[acyl-carrier-protein] reductase (NADH) (EC 1.3.1.9). Genes: DTL70_06050 (A0A367F8P1)
  a 2,3-saturated acyl-[ACP] + NAD(+) = a (2E)-enoyl-[ACP] + NADH + H(+) [RHEA:10240]
